# Glutathione metabolism - Butyrate-producing bacterium SS3/4
KEGG pathway bprs00480
Organism: Butyrate-producing bacterium SS3/4 (Prokaryotes > Bacteria > Clostridia > unclassified Eubacteriales)
Genes are placed on KEGG's reference pathway by orthology. The organism may not use every step.
Class: Metabolism > Metabolism of other amino acids

Reactions:
- 5-Oxoproline => L-Glutamate. ATP + 5-Oxoproline + 2 H2O <=> ADP + Orthophosphate + L-Glutamate (R00251, EC 3.5.2.9). Catalysed by 5-oxoprolinase (ATP-hydrolysing) subunit A: CK3_14050.
- Glutathione => Cys-Gly + L-Glutamate. Glutathione + H2O <=> Cys-Gly + L-Glutamate (R00494, EC 3.4.19.13). Catalysed by gamma-glutamyltranspeptidase / glutathione hydrolase: CK3_20610.
- Glutathione + L-Amino acid => (5-L-Glutamyl)-L-amino acid + Cys-Gly. Glutathione + L-Amino acid <=> Cys-Gly + (5-L-Glutamyl)-L-amino acid (R01262, EC 2.3.2.2). Catalysed by gamma-glutamyltranspeptidase / glutathione hydrolase: CK3_20610.
- R-S-Glutathione => R-S-Cysteinylglycine + L-Glutamate. R-S-Glutathione + H2O <=> R-S-Cysteinylglycine + L-Glutamate (R03916, EC 2.3.2.2). Catalysed by gamma-glutamyltranspeptidase / glutathione hydrolase: CK3_20610.
- Putrescine => Spermidine. S-Adenosylmethioninamine + Putrescine <=> 5'-Methylthioadenosine + Spermidine (R01920, EC 2.5.1.16). Catalysed by spermidine synthase: CK3_17630.
- Cadaverine => Aminopropylcadaverine. S-Adenosylmethioninamine + Cadaverine <=> 5'-Methylthioadenosine + Aminopropylcadaverine (R08359, EC 2.5.1.16). Catalysed by spermidine synthase: CK3_17630.

Compounds on the reference map, across all species:
NADPH; NADP+; Acetyl-CoA; L-Glutamate; Glycine; Glutathione; Ascorbate; L-Ornithine; L-Cysteine; Glutathione disulfide; Putrescine; L-Amino acid; Spermidine; gamma-L-Glutamyl-L-cysteine; Spermine; RX; Cys-Gly; Cadaverine; 5-Oxoproline; Trypanothione; R-S-Glutathione; Trypanothione disulfide; Bis-gamma-glutamylcystine; (5-L-Glutamyl)-L-amino acid; Dehydroascorbate; S-Substituted L-cysteine; S-Substituted N-acetyl-L-cysteine; R-S-Cysteinylglycine; Glutathionylspermidine; Glutathionylspermine; Bis(glutathionyl)spermine; Bis(glutathionyl)spermine disulfide; Aminopropylcadaverine; Glutathionylaminopropylcadaverine; Homotrypanothione; Homotrypanothione disulfide; Tryparedoxin; Tryparedoxin disulfide

Related pathways:
- Arginine biosynthesis; Alanine, aspartate and glutamate metabolism; Cysteine and methionine metabolism; Taurine and hypotaurine metabolism; Cyanoamino acid metabolism
